Lipid metabolism > fatty acid biosynthesis > plastidial fatty acid synthase (ptFAS) system > ketoacyl-ACP synthase (ptKAS) activities > ketoacyl-ACP synthase III
Acer truncatum, MapMan bin assignment (PLAZA 5.0)

Identifier: 5.1.4.2.3
Parent bin: Lipid metabolism > fatty acid biosynthesis > plastidial fatty acid synthase (ptFAS) system > ketoacyl-ACP synthase (ptKAS) activities

Genes assigned to this bin (1):
- Atru.chr9.1375
